UMP biosynthesis via de novo pathway in Paracoccus halophilus

Class: Pyrimidine metabolism. Proteins placed by automatic annotation (unreviewed entries).

Sub-pathway: (S)-dihydroorotate from bicarbonate
Step 1 of 3: carbamoyl-phosphate synthase (glutamine-hydrolyzing) (EC 6.3.5.5); glutaminase (EC 3.5.1.2). Genes: carA (IT41_04430, A0A099F6P9)
  hydrogencarbonate + L-glutamine + 2 ATP + H2O = carbamoyl phosphate + L-glutamate + 2 ADP + phosphate + 2 H(+) [RHEA:18633]
  L-glutamine + H2O = L-glutamate + NH4(+) [RHEA:15889]
Step 1 of 3: carbamoyl-phosphate synthase (glutamine-hydrolyzing) (EC 6.3.5.5); carbamoyl-phosphate synthase (ammonia) (EC 6.3.4.16). Genes: carB (IT41_01415, A0A099F7W6)
  hydrogencarbonate + L-glutamine + 2 ATP + H2O = carbamoyl phosphate + L-glutamate + 2 ADP + phosphate + 2 H(+) [RHEA:18633]
  hydrogencarbonate + NH4(+) + 2 ATP = carbamoyl phosphate + 2 ADP + phosphate + 2 H(+) [RHEA:18029]
Step 2 of 3: aspartate carbamoyltransferase (EC 2.1.3.2). Genes: pyrB (IT41_05385, A0A099F4I6)
  carbamoyl phosphate + L-aspartate = N-carbamoyl-L-aspartate + phosphate + H(+) [RHEA:20013]
Step 3 of 3: dihydroorotase (EC 3.5.2.3). Genes: pyrC (IT41_11350, A0A099F096)
  (S)-dihydroorotate + H2O = N-carbamoyl-L-aspartate + H(+) [RHEA:24296]

Sub-pathway: orotate from (S)-dihydroorotate (quinone route)
Step 1 of 1: dihydroorotate dehydrogenase (quinone) (EC 1.3.5.2). Genes: IT41_08595 (A0A099F2N8)
  (S)-dihydroorotate + a quinone = orotate + a quinol [RHEA:30187]

Sub-pathway: UMP from orotate
Step 1 of 2: orotate phosphoribosyltransferase (EC 2.4.2.10). Genes: pyrE (IT41_11355, A0A099F1I2)
  orotidine 5'-phosphate + diphosphate = orotate + 5-phospho-alpha-D-ribose 1-diphosphate [RHEA:10380]
Step 2 of 2: orotidine-5'-phosphate decarboxylase (EC 4.1.1.23). Genes: pyrF (IT41_10425, A0A099F216)
  orotidine 5'-phosphate + H(+) = UMP + CO2 [RHEA:11596]
